MapMan bin: Protein modification > targeting peptide maturation > mitochondrion > preprotein processing peptidase (ICP55)
Species: Setaria italica
Database: MapMan bin assignment (PLAZA 5.0)
Identifier: 18.11.2.3
Parent bin: Protein modification > targeting peptide maturation > mitochondrion

Genes assigned to this bin (2):
- Seita.1G031700
- Seita.3G334100
